EMBL GEMs Komagataeibacter hansenii ATCC 23769: Reactions with no subsystem
Organism: Komagataeibacter hansenii ATCC 23769
6 reactions and 7 genes.

- Glutaredoxin (oxidized) + 2 Reduced glutathione → Glutaredoxin (reduced) + Oxidized glutathione in the cytosol. Glutaredoxin reductase (EC 1.8.4.2), encoded by grxC [WP_003620082_1] or grxD [WP_003620180_1] or WP_040510995.1.
- Nicotinate D-ribonucleotide + Diphosphate ⇌ H+ + Nicotinate + 5-Phospho-alpha-D-ribose 1-diphosphate in the cytosol. Nicotinate phosphoribosyltransferase, no gene assigned.
- 3-Phospho-D-glyceroyl phosphate + ADP ⇌ 3-Phospho-D-glycerate + ATP in the cytosol. Phosphoglycerate kinase, encoded by WP_003617912.1.
- 3-Phospho-D-glycerate ⇌ D-Glycerate 2-phosphate in the cytosol. Phosphoglycerate mutase (EC 5.4.2.12), encoded by WP_003621013.1 or IFJ82_RS00640 [WP_080545484_1].
- L-Glutamate + N-Succinyl-2-L-amino-6-oxoheptanedioate → 2-Oxoglutarate + N-Succinyl-LL-2,6-diaminoheptanedioate in the cytosol. Succinyldiaminopimelate transaminase (EC 2.6.1.17), encoded by WP_040513012.1.
- 0.000215957 10-Formyltetrahydrofolate + 0.497466 L-Alanine + 0.000215957 S-Adenosyl-L-methionine + 0.286451 L-Arginine + 0.233442 L-Asparagine + 0.233442 L-Aspartate + 52.4155 ATP + 0.00504062 Calcium + 0.00504062 Chloride + 0.000557809 CoA + 9.68419e-05 Co2+ + 0.129292 CTP + 0.000686609 Cu2+ + 0.0886878 L-Cysteine + 0.0253397 DATP + 0.0261638 DCTP + 0.0261638 DGTP + 0.0253397 DTTP + 0.000215957 FAD + 0.00650293 Fe2+ + 0.00756142 Fe3+ + 0.254849 L-Glutamine + 0.254849 L-Glutamate + 0.59329 Glycine + 0.208303 GTP + 47.0666 H2O + 0.0917461 L-Histidine + 0.281354 L-Isoleucine + 0.189029 Potassium + 0.436303 L-Leucine + 0.332324 L-Lysine + 0.148832 L-Methionine + 0.00840103 Magnesium + 0.000215957 5,10-Methylenetetrahydrofolate + 0.000669178 Mn2+ + 9.68419e-05 Menaquinol 8 + 0.00177318 NAD+ + 0.000432883 NADP+ + 0.179414 L-Phenylalanine + 0.214074 L-Proline + 0.000215957 Pyridoxal 5'-phosphate + 0.000215957 Riboflavin + 0.208977 L-Serine + 0.004201 Sulfate + 0.000215957 5,6,7,8-Tetrahydrofolate + 0.000215957 Thiamine diphosphate + 0.245675 L-Threonine + 0.0550478 L-Tryptophan + 0.133541 L-Tyrosine + 0.0968419 Undecaprenyl-diphospho-N-acetylmuramoyl-(N-acetylglucosamine)-L-ala-D-glu-meso-2,6-diaminopimeloyl-D-ala-D-ala + 0.139553 UTP + 0.409798 L-Valine + 0.000330231 Zinc → 52.2462 ADP + 52.2462 H+ + 52.242 Phosphate + 0.749462 Diphosphate in the cytosol. Biomass reaction, no gene assigned.

Genes: grxC, grxD, WP_040510995.1, WP_003617912.1, WP_003621013.1, IFJ82_RS00640, WP_040513012.1